Organism: Malus domestica
Source: MapMan bin assignment (PLAZA 5.0)

Genes assigned to this bin (7):
MD00G1068800 MD01G1047200 MD01G1047400 MD05G1113000 MD10G1115500 MD15G1305200 MD16G1282500

MapMan bin: Nutrient uptake > metal homeostasis > iron > regulation > bHLH-IVa-class iron homeostasis regulator
Identifier: 25.4.2.1.7
Parent bin: Nutrient uptake > metal homeostasis > iron > regulation
